microRNA family: miR-876 (seed GGAUUUC)
Species: Rattus norvegicus
Database: TargetScanHuman 8.0
Description: Members: rno-miR-876 UGGAUUUCUCUGUGAAUCACCA
Method: default predictions from seed matches in 3' UTRs; a lower score predicts stronger repression; sites lie in this species' sequence aligned to the human 3' UTR, and genes are matched by the human symbol

Cumulative weighted context++ score -0.4 or lower (6):
- Antxr1 (ANTXR cell adhesion molecule 1)
- Creg1 (cellular repressor of E1A-stimulated genes 1)
- Eme1 (essential meiotic structure-specific endonuclease 1)
- Fhl5 (four and a half LIM domains 5)
- Wac (WW domain containing adaptor with coiled-coil)
- Efhc2 (EF-hand domain containing 2)

Score from -0.4 to -0.2 (29):
Sema6a, Mtx3, Cep97, Foxa2, Faxc, Nab2, Shisa9, Rtkn2, Glyr1, Gmfg, Pax6, Kpna4, Sf3b1, Sorcs1, Dnajc24, Rnf19b, Zfp24, Lpp, Tesk2, Bmal1, RP11-156E8.1, Eif2s2, Nptn, Ube2w, Crispld1,
Impg1, Nxph4, Eif1ax, Klhl4

Score weaker than -0.2, or not scored (140):
Adamts4, Ccdc39, Axin2, Ogt, Syt6, Ubr1, Sik2, Homez, Neo1, Ankrd22, Sox17, Acvr2b, Jarid2, Sgtb, Mtmr3, Npat, Chm, Dgat1, Fto, Rbm18, Ccdc180, Fmn1, Aqp2, Dbn1, Vta1,
Snx11, Sec62, Cnnm2, Wdr6, RP11-195F19.5, Pcnx1, Bbx, Lhx9, Polh, Il6r, Tnfrsf9, Bptf, Cbx8, Gabrb1, Klhdc8a, Ppp1cb, Negr1, Parg, Samd8, Ankfy1, Hoxd12, Angpt2, Alx1, Apoc3, Zdhhc21,
Cdc27, Atf7ip, Kdm5a, Tnip1, Fbxo33, Fmod, Papolg, Rps16, Slc6a1, Rybp, Srgap2, Hnrnpu, Pax5, Hipk2, Onecut2, Mtdh, Srgap1, Pdzd2, Unc5c, Liph, Tmem81, C1qtnf2, Slc43a2, Cep43, Emb,
Aftph, Nrxn3, Mrpl17, Celf3, Ankh, Smarca1, Eps8, Kcnn3, Bicd2, C6orf223, Enpp6, G6pc3, Zc3h15, Cbfa2t3, Fbxo3, Stard3nl, Spats2l, C1h6orf120, Ago1, Map7, Mbnl1, Tnik, Tgfbr1, Peak1, Xkr4,
Slc35a3, Ankrd11, Dnajb12, Ank3, Dcx, Kif13b, Erc1, Mrpl45, Celf1, Sv2a, ZNF451, Rorb, Dst, Ppl, Nap1l1, Sppl3, Tprg1, Eif5b, Jakmip3, Tnr, Tfap2a, Atxn1, Xylt1, Fbxl20, Tsc22d2,
Magi2, Hnf4a, Selenon, Fkbp15, Bend4, Ppp1r12b, Pura, Pou6f1, Pik3cb, Tead3, Tmtc3, Zfhx2, Dyrk1a, Ctc1, St8sia4
